UMP biosynthesis via salvage pathway in Dufourea novaeangliae

Class: Pyrimidine metabolism. Proteins placed by automatic annotation (unreviewed entries).

Sub-pathway: UMP from uridine
Step 1 of 1: uridine/cytidine kinase (EC 2.7.1.48). Genes: WN55_00198 (A0A154PCA0)
  uridine + ATP = UMP + ADP + H(+) [RHEA:16825]
  cytidine + ATP = CMP + ADP + H(+) [RHEA:24674]
Step 1 of 1: uridine/cytidine kinase (EC 2.7.1.48). Genes: WN55_03065 (A0A154PI08)
  cytidine + ATP = CMP + ADP + H(+) [RHEA:24674]
  uridine + ATP = UMP + ADP + H(+) [RHEA:16825]
